Protein homeostasis > ubiquitin-proteasome system > membrane-associated protein degradation > chloroplast-associated protein degradation (CHLORAD) > E3 ubiquitin protein ligase (SP1)
Chenopodium quinoa, MapMan bin assignment (PLAZA 5.0)

Identifier: 19.2.4.3.1
Parent bin: Protein homeostasis > ubiquitin-proteasome system > membrane-associated protein degradation > chloroplast-associated protein degradation (CHLORAD)

Genes assigned to this bin (2):
- LOC110713334 (E3 ubiquitin-protein ligase SP1-like)
- LOC110694952 (E3 ubiquitin-protein ligase SP1-like)
